Organism: Fistulifera solaris. Proteins placed by automatic annotation (unreviewed entries).

Member: UDP-glucose 4-epimerase (EC 5.1.3.2). Genes: FisN_10Hh295 (A0A1Z5JWU5), FisN_10Lh295 (A0A1Z5KG39)
  UDP-alpha-D-glucose = UDP-alpha-D-galactose [RHEA:22168]

Pathway: galactose metabolism (carbohydrate metabolism) in Fistulifera solaris.
